Organism: Balaenoptera acutorostrata. Proteins placed by automatic annotation (unreviewed entries).

Member: diphthine--ammonia ligase (EC 6.3.1.14). Genes: DPH6 (A0A383ZZF4)
  diphthine-[translation elongation factor 2] + NH4(+) + ATP = diphthamide-[translation elongation factor 2] + AMP + diphosphate + H(+) [RHEA:19753]
Member: 2-(3-amino-3-carboxypropyl)histidine synthase (EC 2.5.1.108). Genes: DPH1 (A0A452CDL6)
  L-histidyl-[translation elongation factor 2] + S-adenosyl-L-methionine = 2-[(3S)-amino-3-carboxypropyl]-L-histidyl-[translation elongation factor 2] + S-methyl-5'-thioadenosine + H(+) [RHEA:36783]
Member: diphthine methyl ester synthase (EC 2.1.1.314). Genes: DPH5 (A0A383Z344)
  2-[(3S)-amino-3-carboxypropyl]-L-histidyl-[translation elongation factor 2] + 4 S-adenosyl-L-methionine = diphthine methyl ester-[translation elongation factor 2] + 4 S-adenosyl-L-homocysteine + 3 H(+) [RHEA:42652]
Other members. Genes: DPH2 (A0A383YP30)

Pathway: peptidyl-diphthamide biosynthesis (protein modification) in Balaenoptera acutorostrata.
